Organism: Amphritea opalescens. Proteins placed by automatic annotation (unreviewed entries).

Sub-pathway: L-cysteine from L-serine
Step 1 of 2: serine O-acetyltransferase (EC 2.3.1.30). Genes: EH243_05310 (A0A430KUJ9)
  L-serine + acetyl-CoA = O-acetyl-L-serine + CoA [RHEA:24560]
Step 2 of 2: cysteine synthase (EC 2.5.1.47). Genes: cysK (EH243_11320, A0A430KQ91), cysM (EH243_09105, A0A430KQT2)
  O-acetyl-L-serine + hydrogen sulfide = L-cysteine + acetate [RHEA:14829]

Pathway: L-cysteine biosynthesis (amino-acid biosynthesis) in Amphritea opalescens.
